MapMan bin: Coenzyme metabolism > iron-sulfur cluster assembly machinery > cytosolic CIA system > assembly phase > electron donor complex > component DRE2
Species: Lonicera japonica
Database: MapMan bin assignment (PLAZA 5.0)
Identifier: 7.11.3.1.1.1
Parent bin: Coenzyme metabolism > iron-sulfur cluster assembly machinery > cytosolic CIA system > assembly phase > electron donor complex

Genes assigned to this bin (2):
- Lj3C851G4
- Lj6A721G58
